MapMan bin: Nucleotide metabolism > purines > ribonucleotide (RN) anabolism > phosphoribosyldiphosphate 5-amidotransferase
Species: Zea mays
Database: MapMan bin assignment (PLAZA 5.0)
Identifier: 6.1.1.1
Parent bin: Nucleotide metabolism > purines > ribonucleotide (RN) anabolism

Genes assigned to this bin (3):
- LOC103630426 (amidophosphoribosyltransferase, chloroplastic-like)
- LOC103635621 (amidophosphoribosyltransferase, chloroplastic-like)
- LOC100281060 (amidophosphoribosyltransferase)
